# Styrene degradation - Kribbella flavida
KEGG pathway kfl00643
Organism: Kribbella flavida (Prokaryotes > Bacteria > Actinomycetota > Kribbella)
Genes are placed on KEGG's reference pathway by orthology. The organism may not use every step.
Class: Metabolism > Xenobiotics biodegradation and metabolism

Reactions
* Homogentisate => 4-Maleylacetoacetate. Homogentisate + Oxygen <=> 4-Maleylacetoacetate (R02519, EC 1.13.11.5). Catalysed by homogentisate 1,2-dioxygenase: Kfla_1800.
* 4-Fumarylacetoacetate => Fumarate + Acetoacetate. Acetoacetate + Fumarate <=> 4-Fumarylacetoacetate + H2O (R01364, EC 3.7.1.2). Catalysed by fumarylacetoacetase: Kfla_1798.
* Acrylamide => Acrylic acid. Acrylic acid + Ammonia <=> Acrylamide + H2O (R05551, EC 3.5.1.4). Catalysed by amidase: Kfla_1217, Kfla_1472, Kfla_4035.
* Phenylacetaldehyde => Phenylacetic acid. Phenylacetaldehyde + NAD+ + H2O <=> Phenylacetic acid + NADH + H+ (R02536, EC 1.2.1.39). Catalysed by phenylacetaldehyde dehydrogenase: Kfla_4176.
* 2-Phenylacetamide => Phenylacetic acid. 2-Phenylacetamide + H2O <=> Phenylacetic acid + Ammonia (R02540, EC 3.5.1.4). Catalysed by amidase: Kfla_1217, Kfla_1472, Kfla_4035.
